Valine, leucine and isoleucine degradation - Pelagerythrobacter marinus
KEGG pathway pmas00280
Organism: Pelagerythrobacter marinus (Prokaryotes > Bacteria > Alphaproteobacteria > Pelagerythrobacter)
Genes are placed on KEGG's reference pathway by orthology. The organism may not use every step.
Only part of this genome's gene assignments is listed here.
Class: Metabolism > Amino acid metabolism

[Propanoyl-CoA metabolism, propanoyl-CoA => succinyl-CoA (module M00741, complete in this genome)]
Step 1: Propanoyl-CoA => (S)-Methylmalonyl-CoA. ATP + Propanoyl-CoA + HCO3- <=> ADP + Orthophosphate + (S)-Methylmalonyl-CoA (R01859, EC 6.4.1.3). Catalysed by propionyl-CoA carboxylase alpha subunit: NCF86_05920; propionyl-CoA carboxylase beta subunit: NCF86_05960.
Step 2: (S)-Methylmalonyl-CoA <=> (R)-Methylmalonyl-CoA. (R)-Methylmalonyl-CoA <=> (S)-Methylmalonyl-CoA (R02765, EC 5.1.99.1). Catalysed by methylmalonyl-CoA/ethylmalonyl-CoA epimerase: mce (NCF86_05950).
Step 3: (R)-Methylmalonyl-CoA <=> Succinyl-CoA (R00833, EC 5.4.99.2). Catalysed by methylmalonyl-CoA mutase: scpA (NCF86_05940), scpA (NCF86_16685).

[Leucine degradation, leucine => acetoacetate + acetyl-CoA (module M00036, partly present)]
Step 1: L-Leucine <=> 4-Methyl-2-oxopentanoate. L-Leucine + 2-Oxoglutarate <=> 4-Methyl-2-oxopentanoate + L-Glutamate (R01090, EC 2.6.1.42). Catalysed by branched-chain amino acid aminotransferase: NCF86_02885.
Step 2: 4-Methyl-2-oxopentanoate + Enzyme N6-(lipoyl)lysine => [Dihydrolipoyllysine-residue (2-methylpropanoyl)transferase] S-(3-methylbutanoyl)dihydrolipoyllysine. 4-Methyl-2-oxopentanoate + Thiamin diphosphate <=> 3-Methyl-1-hydroxybutyl-ThPP + CO2 (R07601, EC 1.2.4.4). Catalysed by 2-oxoisovalerate dehydrogenase E1 component subunit alpha: NCF86_04010; 2-oxoisovalerate dehydrogenase E1 component subunit beta: NCF86_04015; 2-oxoisovalerate dehydrogenase E1 component: NCF86_10325. Then: 3-Methyl-1-hydroxybutyl-ThPP + Enzyme N6-(lipoyl)lysine <=> [Dihydrolipoyllysine-residue (2-methylpropanoyl)transferase] S-(3-methylbutanoyl)dihydrolipoyllysine + Thiamin diphosphate (R07602, EC 1.2.4.4). Catalysed by 2-oxoisovalerate dehydrogenase E1 component subunit alpha: NCF86_04010; 2-oxoisovalerate dehydrogenase E1 component subunit beta: NCF86_04015; 2-oxoisovalerate dehydrogenase E1 component: NCF86_10325.
Step 3: [Dihydrolipoyllysine-residue (2-methylpropanoyl)transferase] S-(3-methylbutanoyl)dihydrolipoyllysine => 3-Methylbutanoyl-CoA + Enzyme N6-(dihydrolipoyl)lysine. 3-Methylbutanoyl-CoA + Enzyme N6-(dihydrolipoyl)lysine <=> CoA + [Dihydrolipoyllysine-residue (2-methylpropanoyl)transferase] S-(3-methylbutanoyl)dihydrolipoyllysine (R04097, EC 2.3.1.168). Catalysed by 2-oxoisovalerate dehydrogenase E2 component (dihydrolipoyl transacylase): NCF86_04020.
Step 4: Enzyme N6-(dihydrolipoyl)lysine => Enzyme N6-(lipoyl)lysine. Enzyme N6-(dihydrolipoyl)lysine + NAD+ <=> Enzyme N6-(lipoyl)lysine + NADH + H+ (R07618, EC 1.8.1.4). Catalysed by dihydrolipoyl dehydrogenase: lpdA (NCF86_05585), lpdA (NCF86_07325).
Step 5: From the product of step 3: 3-Methylbutanoyl-CoA => 3-Methylcrotonyl-CoA. 3-Methylbutanoyl-CoA + FAD <=> 3-Methylcrotonyl-CoA + FADH2 (R04095, EC 1.3.8.4, 1.3.8.7). Catalysed by acyl-CoA dehydrogenase: NCF86_01065, NCF86_01075, NCF86_09085, NCF86_10070; isovaleryl-CoA dehydrogenase: NCF86_13930.
Step 6: 3-Methylcrotonyl-CoA => 3-Methylglutaconyl-CoA. ATP + 3-Methylcrotonyl-CoA + HCO3- <=> ADP + Orthophosphate + 3-Methylglutaconyl-CoA (R04138, EC 6.4.1.4). Catalysed by 3-methylcrotonyl-CoA carboxylase alpha subunit: NCF86_00875; 3-methylcrotonyl-CoA carboxylase beta subunit: NCF86_13940.
Step 7: 3-Methylglutaconyl-CoA <=> (S)-3-Hydroxy-3-methylglutaryl-CoA. Reaction R02085.
Step 8: (S)-3-Hydroxy-3-methylglutaryl-CoA => Acetoacetate. Reaction R01360.

[Further reactions]
  L-Leucine <=> 4-Methyl-2-oxopentanoate. L-Leucine + H2O + NAD+ <=> 4-Methyl-2-oxopentanoate + Ammonia + NADH + H+ (R01088, EC 1.4.1.9). Catalysed by leucine dehydrogenase: NCF86_06290, NCF86_10415.
  3-Methyl-2-oxobutanoic acid + Thiamin diphosphate => 2-Methyl-1-hydroxypropyl-ThPP. 3-Methyl-2-oxobutanoic acid + Thiamin diphosphate <=> 2-Methyl-1-hydroxypropyl-ThPP + CO2 (R07599, EC 1.2.4.4). Catalysed by 2-oxoisovalerate dehydrogenase E1 component subunit alpha: NCF86_04010; 2-oxoisovalerate dehydrogenase E1 component subunit beta: NCF86_04015; 2-oxoisovalerate dehydrogenase E1 component: NCF86_10325.
  2-Methyl-1-hydroxypropyl-ThPP + Enzyme N6-(lipoyl)lysine <=> [Dihydrolipoyllysine-residue (2-methylpropanoyl)transferase] S-(2-methylpropanoyl)dihydrolipoyllysine + Thiamin diphosphate (R07600, EC 1.2.4.4). Catalysed by 2-oxoisovalerate dehydrogenase E1 component subunit alpha: NCF86_04010; 2-oxoisovalerate dehydrogenase E1 component subunit beta: NCF86_04015; 2-oxoisovalerate dehydrogenase E1 component: NCF86_10325.
  (S)-3-Methyl-2-oxopentanoic acid + Thiamin diphosphate => 2-Methyl-1-hydroxybutyl-ThPP. (S)-3-Methyl-2-oxopentanoic acid + Thiamin diphosphate <=> 2-Methyl-1-hydroxybutyl-ThPP + CO2 (R07603, EC 1.2.4.4). Catalysed by 2-oxoisovalerate dehydrogenase E1 component subunit alpha: NCF86_04010; 2-oxoisovalerate dehydrogenase E1 component subunit beta: NCF86_04015; 2-oxoisovalerate dehydrogenase E1 component: NCF86_10325.
  Enzyme N6-(lipoyl)lysine + 2-Methyl-1-hydroxybutyl-ThPP => [Dihydrolipoyllysine-residue (2-methylpropanoyl)transferase] S-(2-methylbutanoyl)dihydrolipoyllysine + Thiamin diphosphate. 2-Methyl-1-hydroxybutyl-ThPP + Enzyme N6-(lipoyl)lysine <=> [Dihydrolipoyllysine-residue (2-methylpropanoyl)transferase] S-(2-methylbutanoyl)dihydrolipoyllysine + Thiamin diphosphate (R07604, EC 1.2.4.4). Catalysed by 2-oxoisovalerate dehydrogenase E1 component subunit alpha: NCF86_04010; 2-oxoisovalerate dehydrogenase E1 component subunit beta: NCF86_04015; 2-oxoisovalerate dehydrogenase E1 component: NCF86_10325.
  [Dihydrolipoyllysine-residue (2-methylpropanoyl)transferase] S-(2-methylbutanoyl)dihydrolipoyllysine => (S)-2-Methylbutanoyl-CoA + Enzyme N6-(dihydrolipoyl)lysine. (S)-2-Methylbutanoyl-CoA + Enzyme N6-(dihydrolipoyl)lysine <=> CoA + [Dihydrolipoyllysine-residue (2-methylpropanoyl)transferase] S-(2-methylbutanoyl)dihydrolipoyllysine (R03174, EC 2.3.1.168). Catalysed by 2-oxoisovalerate dehydrogenase E2 component (dihydrolipoyl transacylase): NCF86_04020.
  (S)-2-Methylbutanoyl-CoA => 2-Methylbut-2-enoyl-CoA. (S)-2-Methylbutanoyl-CoA + Acceptor <=> 2-Methylbut-2-enoyl-CoA + Reduced acceptor (R03172, EC 1.3.8.7). Catalysed by acyl-CoA dehydrogenase: NCF86_01065, NCF86_01075, NCF86_09085, NCF86_10070.
  2-Methylbut-2-enoyl-CoA => (2S,3S)-3-Hydroxy-2-methylbutanoyl-CoA. (2S,3S)-3-Hydroxy-2-methylbutanoyl-CoA <=> 2-Methylbut-2-enoyl-CoA + H2O (R04204, EC 4.2.1.17). Catalysed by enoyl-CoA hydratase: NCF86_14270.
  2-Methylacetoacetyl-CoA => Propanoyl-CoA + Acetyl-CoA. Propanoyl-CoA + Acetyl-CoA <=> CoA + 2-Methylacetoacetyl-CoA (R00927, EC 2.3.1.16). Catalysed by acetyl-CoA acyltransferase: NCF86_01950, NCF86_10105, NCF86_14770.
  Acetyl-CoA <=> Acetoacetyl-CoA. 2 Acetyl-CoA <=> CoA + Acetoacetyl-CoA (R00238, EC 2.3.1.16, 2.3.1.9). Catalysed by acetyl-CoA C-acetyltransferase: NCF86_01950, NCF86_08100, NCF86_09075, NCF86_10105, NCF86_13710, NCF86_14195, NCF86_14380, NCF86_14385, NCF86_14770, NCF86_16985.
  [Dihydrolipoyllysine-residue (2-methylpropanoyl)transferase] S-(2-methylpropanoyl)dihydrolipoyllysine => 2-Methylpropanoyl-CoA + Enzyme N6-(dihydrolipoyl)lysine. 2-Methylpropanoyl-CoA + Enzyme N6-(dihydrolipoyl)lysine <=> CoA + [Dihydrolipoyllysine-residue (2-methylpropanoyl)transferase] S-(2-methylpropanoyl)dihydrolipoyllysine (R02662, EC 2.3.1.168). Catalysed by 2-oxoisovalerate dehydrogenase E2 component (dihydrolipoyl transacylase): NCF86_04020.
  2-Methylpropanoyl-CoA => 2-Methylprop-2-enoyl-CoA. 2-Methylpropanoyl-CoA + Acceptor <=> 2-Methylprop-2-enoyl-CoA + Reduced acceptor (R02661, EC 1.3.8.7). Catalysed by acyl-CoA dehydrogenase: NCF86_01065, NCF86_01075, NCF86_09085, NCF86_10070.
  2-Methylprop-2-enoyl-CoA => (S)-3-Hydroxyisobutyryl-CoA. 2-Methylprop-2-enoyl-CoA + H2O <=> (S)-3-Hydroxyisobutyryl-CoA (R04224, EC 4.2.1.17). Catalysed by enoyl-CoA hydratase: NCF86_14270.
  (S)-3-Hydroxyisobutyrate <=> (S)-Methylmalonate semialdehyde. (S)-3-Hydroxyisobutyrate + NAD+ <=> (S)-Methylmalonate semialdehyde + NADH + H+ (R05066, EC 1.1.1.31). Catalysed by 3-hydroxyisobutyrate dehydrogenase: mmsB (NCF86_14265).
  3-Methylcrotonyl-CoA <=> 3-Hydroxyisovaleryl-CoA. 3-Hydroxyisovaleryl-CoA <=> 3-Methylcrotonyl-CoA + H2O (R04137, EC 4.2.1.17). Catalysed by enoyl-CoA hydratase: NCF86_14270.
  Acetoacetate <=> Acetoacetyl-CoA. Succinyl-CoA + Acetoacetate <=> Succinate + Acetoacetyl-CoA (R00410, EC 2.8.3.5). Catalysed by 3-oxoacid CoA-transferase subunit A: NCF86_11005; 3-oxoacid CoA-transferase subunit B: NCF86_11015.
  L-Valine <=> 3-Methyl-2-oxobutanoic acid. L-Valine + 2-Oxoglutarate <=> 3-Methyl-2-oxobutanoic acid + L-Glutamate (R01214, EC 2.6.1.42). Catalysed by branched-chain amino acid aminotransferase: NCF86_02885.
  L-Valine <=> 3-Methyl-2-oxobutanoic acid. L-Valine + H2O + NAD+ <=> 3-Methyl-2-oxobutanoic acid + Ammonia + NADH + H+ (R01434, EC 1.4.1.9). Catalysed by leucine dehydrogenase: NCF86_06290, NCF86_10415.
  2-Methyl-3-oxopropanoate => Propanoyl-CoA. 2-Methyl-3-oxopropanoate + CoA + NAD+ <=> Propanoyl-CoA + CO2 + NADH + H+ (R00922, EC 1.2.1.27). Catalysed by malonate-semialdehyde dehydrogenase (acetylating) / methylmalonate-semialdehyde dehydrogenase: NCF86_14295.
  L-Isoleucine <=> (S)-3-Methyl-2-oxopentanoic acid. L-Isoleucine + 2-Oxoglutarate <=> (S)-3-Methyl-2-oxopentanoic acid + L-Glutamate (R02199, EC 2.6.1.42). Catalysed by branched-chain amino acid aminotransferase: NCF86_02885.

[Modules complete in this genome]
  Propanoyl-CoA metabolism, propanoyl-CoA => succinyl-CoA (M00741)
